Dimethylallyl diphosphate biosynthesis in Anolis carolinensis

Class: Isoprenoid biosynthesis. Proteins placed by automatic annotation (unreviewed entries).

Sub-pathway: dimethylallyl diphosphate from isopentenyl diphosphate
Step 1 of 1: isopentenyl-diphosphate Delta-isomerase (EC 5.3.3.2). Genes: idi1 (G1KBJ5)
  isopentenyl diphosphate = dimethylallyl diphosphate [RHEA:23284]
